Organism: Chlorocebus sabaeus
Source: Rat Genome Database Pathway Ontology annotations
Evidence codes: ISO sequence orthology

Genes annotated directly: ISO from SMPDB (30):
ADRA1A ATP1A1 ATP1A2 ATP1A3 ATP1A4 ATP1B1 ATP1B2 ATP1B3 ATP1B4 CACNA1A CACNA2D2 CACNB1 CHRNA4 CHRNB2 DRD1 FXYD2 GRIN1 GRIN2A GRIN3A HTR1A KCND2 KCNIP2 OPRM1 PCSK2 POMC
SCN10A SCN1B SLC6A2 SLC6A3 SLC6A4

Pathway: fentanyl pharmacodynamics pathway
The pathway of fentonyl-target interaction and of the biochemical or physiological responses to drug. The drug is a synthetic opioid analgesic acting as a strong inhibitor of mu receptors. Genetic variations can cause differences in the response of the organism to the drug.
Identifier: PW:0002036
Parent terms: is a fentanyl drug pathway
